A KEGG organism pathway
Organism: Ailuropoda melanoleuca (giant panda) (Eukaryotes > Animals > Mammals > Carnivora)
Genes are placed on KEGG's reference pathway by orthology. The organism may not use every step.

Interactions and regulation (reference wiring, genes placed by orthology):
Calcium cation activates CALM2 group (CALM2, CALM3, CALML6, CALML4, CALM1, 100484519 [CALM], 100484770 [CALM], 117799706 [CALM]).
CALM2 group activates MYLK2 group (MYLK2, MYLK4, MYLK3, MYLK).
MYLK2 group activates MYL6B group (MYL6B, MYL6, MYL9, 117798907 [MYL6]) by phosphorylation.
AGT activates AGTR1.
AGTR1 activates GNAQ/GNA11 and GNA12/GNA13.
GNAQ/GNA11 activates PLA2G2F group (PLA2G2F, PLA2G2C, PLA2G10, PLA2G1B, PLA2G12A, PLA2G2E, PLA2G3, PLA2G12B, PLA2G5, PLA2G2D, PLA2G4F, PLA2G4D, PLA2G4E, PLA2G4A, PLA2G6, 100463545 [PLA2G], 100470998 [PLA2G4]) and PLCB3 group (PLCB3, PLCB2, PLCB4, PLCB1).
PLA2G2F group activates Arachidonate.
PLCB3 group activates D-myo-Inositol 1,4,5-trisphosphate and Diacylglycerol.
D-myo-Inositol 1,4,5-trisphosphate activates ITPR1/ITPR2/ITPR3.
Diacylglycerol activates PRKCA group (PRKCA, PRKCB, PRKCG, PRKCE, PRKCH, PRKCD, PRKCQ).
PRKCA group activates ARAF/BRAF/RAF1.
ARAF/BRAF/RAF1 activates MAP2K1/MAP2K2 by phosphorylation.
MAP2K1/MAP2K2 activates MAPK1/MAPK3 by phosphorylation.
MAPK1/MAPK3 activates CALD1 by phosphorylation.
GNA12/GNA13 activates AVPR1A/AVPR1B and ARHGEF12/ARHGEF1/ARHGEF11.
AVPR1A/AVPR1B activates GNAQ/GNA11.
ARHGEF12/ARHGEF1/ARHGEF11 activates RHOA.
RHOA activates ROCK2/ROCK1.
ROCK2/ROCK1 inhibits PPP1CA group (PPP1CA, PPP1CB, PPP1CC, PPP1R12A, PPP1R12B, PPP1R12C).
PPP1CA group inhibits MYL6B group by dephosphorylation.
L-Noradrenaline activates ADRA1A group (ADRA1A, ADRA1B, ADRA1D, 117801375 [ADRA1B]).
ADRA1A group activates GNAQ/GNA11 and GNA12/GNA13.
20-HETE inhibits KCNMA1 group (KCNMA1, KCNU1, KCNMB1, KCNMB2, KCNMB3, KCNMB4).
The complex of MYL6B group + MYH9 group (MYH9, MYH14, MYH10, MYH11) binds ACTA2/ACTG2.
EDN1/EDN2/EDN3 activates EDNRA.
EDNRA activates GNAQ/GNA11 and GNA12/GNA13.
100469587 [AVP] activates AVPR1A/AVPR1B.
Adenosine activates ADORA2A/ADORA2B.
ADORA2A/ADORA2B activates 100469231 [GNAS]/100473680 [GNAS].
100469231 [GNAS]/100473680 [GNAS] activates ADCY1 group (ADCY1, ADCY2, ADCY3, ADCY4, ADCY5, ADCY6, ADCY7, ADCY8, ADCY9).
ADCY1 group activates 3',5'-Cyclic AMP.
3',5'-Cyclic AMP activates PRKACA/PRKACB.
PRKACA/PRKACB activates KCNMA1 group.
PRKACA/PRKACB inhibits MYLK2 group and ITPR1/ITPR2/ITPR3.
PPP1R14A inhibits PPP1CA group.
100466213 [CALC]/100466578 [CALC] activates CALCRL group (CALCRL, RAMP1, RAMP2, RAMP3).
CALCRL group activates 100469231 [GNAS]/100473680 [GNAS].
ADM/ADM2 activates CALCRL group.
Prostaglandin I2 activates PTGIR.
PTGIR activates 100469231 [GNAS]/100473680 [GNAS].
14,15-EET/11,12-EET/8,9-EET activates KCNMA1 group.
The complex of MYH9 group + MYL6B group dissociates from ACTA2/ACTG2.
NPPA activates NPR1.
NPR1 activates 3',5'-Cyclic GMP.
3',5'-Cyclic GMP activates PRKG1.
PRKG1 activates KCNMA1 group and PPP1CA group.
PRKG1 activates IRAG1 by phosphorylation.
IRAG1 inhibits ITPR1/ITPR2/ITPR3.
NPPB activates NPR1.
NPPC activates NPR2.
Nitric oxide activates GUCY1A1 group (GUCY1A1, GUCY1A2, GUCY1B1, 100468070 [GUCY1B]).
GUCY1A1 group activates 3',5'-Cyclic GMP.

Genes:
100463545: group IID secretory phospholipase A2-like [K01047; EC 3.1.1.4]
KCNMB1 (100463582): calcium-activated potassium channel subunit beta-1-like [K04937]
PLA2G2F (100463798): group IIF secretory phospholipase A2-like [K01047; EC 3.1.1.4]
KCNMB4 (100463833): calcium-activated potassium channel subunit beta-4-like [K04941]
PLA2G2C (100464051): group IIC secretory phospholipase A2-like [K01047; EC 3.1.1.4]
ADORA2B (100464166): adenosine receptor A2b-like [K04267]
PPP1CA (100464499): serine/threonine-protein phosphatase PP1-alpha catalytic subunit-like [K06269; EC 3.1.3.16]
GNAQ (100464853): guanine nucleotide-binding protein G(q) subunit alpha-like [K04634]
PLCB3 (100465232): phospholipase C, beta 3 (phosphatidylinositol-specific) [K05858; EC 3.1.4.11]
GNA12 (100465369): guanine nucleotide-binding protein subunit alpha-12-like [K04346]
MYL9 (100465571): myosin regulatory light polypeptide 9-like [K12755]
MAP2K2 (100465700): dual specificity mitogen-activated protein kinase kinase 2-like [K04369; EC 2.7.12.2]
ROCK2 (100466003): rho-associated protein kinase 2-like [K04514, K17388; EC 2.7.11.39, 2.7.11.39]
100466213: calcitonin [K12332]
RAMP1 (100466272): receptor activity-modifying protein 1 isoform X1 [K08447]
MYH9 (100466547): myosin-9-like [K10352]
100466578: calcitonin [K12332]
IRAG1 (100466702): protein MRVI1 isoform X1 [K12337]
ADCY7 (100466965): adenylate cyclase type 7-like [K08047; EC 4.6.1.1]
CALCRL (100467118): calcitonin receptor-like [K04577]
ITPR1 (100467161): inositol 1 [K04958]
CACNA1D (100467700): voltage-dependent L-type calcium channel subunit alpha-1D-like [K04851]
100468070: guanylate cyclase soluble subunit beta-2-like [K12319; EC 4.6.1.2]
MYH14 (100468242): myosin-14-like [K10352]
PRKACA (100468252): cAMP-dependent protein kinase catalytic subunit alpha-like [K04345; EC 2.7.11.11]
CACNA1F (100468661): voltage-dependent L-type calcium channel subunit alpha-1F-like [K04853]
PRKCE (100468967): protein kinase C, epsilon [K06068, K18050; EC 2.7.11.13, 2.7.11.13]
100469231: neuroendocrine secretory protein 55 [K04632]
MYLK2 (100469244): myosin light chain kinase 2 [K00907; EC 2.7.11.18]
BRAF (100469346): v-raf murine sarcoma viral oncogene homolog B1 [K04365; EC 2.7.11.1]
100469587: vasopressin-neurophysin 2-copeptin-like [K05242]
PRKACB (100469628): cAMP-dependent protein kinase catalytic subunit beta-like [K04345; EC 2.7.11.11]
GNA11 (100469689): guanine nucleotide-binding protein subunit alpha-11-like [K04635]
NPPA (100469861): atrial natriuretic factor-like [K12334]
PLA2G4F (100469987): phospholipase A2, group IVF [K16342; EC 3.1.1.4]
MYL6B (100469999): myosin light chain 6B [K12751]
MAPK1 (100470035): mitogen-activated protein kinase 1-like [K04371; EC 2.7.11.24]
100470061: cytochrome P450 4A22-like [K07425; EC 1.14.14.80]
PPP1R12B (100470069): protein phosphatase 1, regulatory subunit 12B [K12329]
NPPB (100470116): natriuretic peptides B [K12335]
AGT (100470137): angiotensinogen [K09821]
PLA2G4D (100470240): phospholipase A2, group IVD (cytosolic) [K16342; EC 3.1.1.4]
MYL6 (100470421): myosin light polypeptide 6 isoform X2 [K12751]
PLA2G4E (100470490): phospholipase A2, group IVE [K16342; EC 3.1.1.4]
ACTA2 (100470496): actin, aortic smooth muscle [K12313]
CALM2 (100470909): calmodulin-like [K02183]
EDN1 (100470926): endothelin-1-like [K16366]
100470998: cytosolic phospholipase A2 beta isoform X2 [K16342; EC 3.1.1.4]
ARHGEF12 (100471078): Rho guanine nucleotide exchange factor (GEF) 12 [K07532]
ADCY3 (100471164): adenylate cyclase 8 (brain) [K08043; EC 4.6.1.1]
AGTR1 (100471220): angiotensin II receptor, type 1 [K04166]
PLA2G10 (100471349): group 10 secretory phospholipase A2-like [K01047; EC 3.1.1.4]
PPP1CB (100471456): serine/threonine-protein phosphatase PP1-beta catalytic subunit-like [K06269; EC 3.1.3.16]
KCNU1 (100471509): potassium channel subfamily U member 1-like [K05274]
ITPR3 (100471747): inositol 1 [K04960]
PTGIR (100471873): prostacyclin receptor-like [K04263]
ADCY4 (100471940): adenylate cyclase 4 [K08044; EC 4.6.1.1]
CALM3 (100472122): calmodulin-like [K02183]
MAPK3 (100472388): mitogen-activated protein kinase 3-like [K04371; EC 2.7.11.24]
PLA2G6 (100472577): 85 kDa calcium-independent phospholipase A2-like [K16343; EC 3.1.1.4]
NPR2 (100472601): atrial natriuretic peptide receptor 2-like [K12324; EC 4.6.1.2]
NPR1 (100472771): atrial natriuretic peptide receptor 1-like [K12323; EC 4.6.1.2]
ADCY1 (100472777): adenylate cyclase type 1-like [K08041; EC 4.6.1.1]
CACNA1S (100472835): voltage-dependent L-type calcium channel subunit alpha-1S-like [K04857]
RAMP2 (100472876): LOW QUALITY PROTEIN: receptor activity-modifying protein 2 [K08448]
EDN3 (100472913): endothelin-3-like [K05227]
PPP1R14A (100473050): protein phosphatase 1 regulatory subunit 14A isoform X1 [K12328]
ADCY2 (100473195): adenylate cyclase 2 (brain) [K08042; EC 4.6.1.1]
KCNMA1 (100473263): calcium-activated potassium channel subunit alpha-1-like [K04936]
MYH10 (100473449): myosin, heavy chain 10, non-muscle [K10352]
MYLK4 (100473453): myosin light chain kinase family member 4-like [K00907; EC 2.7.11.18]
PLA2G1B (100473488): phospholipase A2-like [K01047; EC 3.1.1.4]
100473680: guanine nucleotide-binding protein G(s) subunit alpha isoforms XLas-like [K04632]
ADM (100473684): ADM isoform X1 [K12333]
EDN2 (100473819): endothelin-2-like [K16367]
ADCY8 (100474121): adenylate cyclase 8 (brain) [K08048; EC 4.6.1.1]
MYLK3 (100474254): myosin light chain kinase 3 [K00907; EC 2.7.11.18]
EDNRA (100474277): endothelin-1 receptor-like [K04197]
ROCK1 (100474469): rho-associated protein kinase 1-like [K04514; EC 2.7.11.39]
GNA13 (100474482): guanine nucleotide binding protein (G protein), alpha 13 [K04639]
PRKCH (100474521): protein kinase C, eta [K06068, K18051; EC 2.7.11.13, 2.7.11.13]
ADRA1D (100474572): alpha-1D adrenergic receptor-like [K04137]
ARHGEF11 (100474673): LOW QUALITY PROTEIN: rho guanine nucleotide exchange factor 11 [K12331]
PLCB2 (100474779): phospholipase C, beta 2 [K05858; EC 3.1.4.11]
ADM2 (100475213): protein ADM2 [K25343]
PLA2G12A (100475358): group XIIA secretory phospholipase A2-like [K01047; EC 3.1.1.4]
ARAF (100475955): serine/threonine-protein kinase A-Raf-like [K08845; EC 2.7.11.1]
PPP1CC (100476029): serine/threonine-protein phosphatase PP1-gamma catalytic subunit-like [K06269; EC 3.1.3.16]
AVPR1B (100476427): vasopressin V1b receptor [K04227]
ADCY9 (100476495): adenylate cyclase 9 [K08049; EC 4.6.1.1]
RHOA (100476723): transforming protein RhoA-like [K04513]
ACTG2 (100476728): actin, gamma-enteric smooth muscle [K12315]
PPP1R12C (100476917): protein phosphatase 1 regulatory subunit 12C [K17457]
ADCY6 (100476922): adenylate cyclase type 6 isoform X2 [K08046; EC 4.6.1.1]
ARHGEF1 (100477081): Rho guanine nucleotide exchange factor (GEF) 1 [K12330]
PRKCA (100477326): protein kinase C alpha type-like [K02677; EC 2.7.11.13]
ITPR2 (100477888): inositol 1,4,5-trisphosphate receptor, type 2 [K04959]
PRKCB (100478007): protein kinase C beta type-like [K02677, K19662; EC 2.7.11.13, 2.7.11.13]
MAP2K1 (100478039): mitogen-activated protein kinase kinase 1 [K04368; EC 2.7.12.2]
PLA2G2E (100478212): group IIE secretory phospholipase A2-like [K01047; EC 3.1.1.4]
ADORA2A (100478431): adenosine receptor A2a-like [K04266]
CALML6 (100478600): calmodulin-like protein 6-like [K02183]
CALML4 (100478732): LOW QUALITY PROTEIN: calmodulin-like protein 4 [K02183]
PLA2G3 (100479059): group 3 secretory phospholipase A2-like [K01047; EC 3.1.1.4]
CACNA1C (100479715): calcium channel, voltage-dependent, L type, alpha 1C subunit [K04850]
CALD1 (100479868): caldesmon isoform X4 [K12327]
ADRA1A (100479899): alpha-1A adrenergic receptor-like [K04135]
RAMP3 (100480509): receptor activity-modifying protein 3 [K08449]
PLCB4 (100480603): phospholipase C, beta 4 [K05858; EC 3.1.4.11]
PLA2G12B (100480927): group XIIB secretory phospholipase A2-like protein-like [K01047; EC 3.1.1.4]
CALM1 (100481177): calmodulin-like [K02183]
MYLK (100481263): myosin light chain kinase [K00907; EC 2.7.11.18]
GUCY1B1 (100481364): guanylate cyclase soluble subunit beta-1-like [K12319; EC 4.6.1.2]
PRKG1 (100481505): cGMP-dependent protein kinase 1 isoform X1 [K07376; EC 2.7.11.12]
PLCB1 (100481755): phospholipase C, beta 1 (phosphoinositide-specific) [K05858; EC 3.1.4.11]
PRKCD (100481918): protein kinase C delta type-like [K06068; EC 2.7.11.13]
RAF1 (100482255): v-raf-1 murine leukemia viral oncogene homolog 1 [K04366; EC 2.7.11.1]
ADCY5 (100482519): adenylate cyclase 5 [K08045; EC 4.6.1.1]
PLA2G4A (100482619): cytosolic phospholipase A2-like [K16342; EC 3.1.1.4]
ADRA1B (100482658): adrenoceptor alpha 1B [K04136]
GUCY1A1 (100483617): guanylate cyclase soluble subunit alpha-3-like [K12318; EC 4.6.1.2]
KCNMB2 (100483809): calcium-activated potassium channel subunit beta-2-like [K04938]
NPPC (100483836): C-type natriuretic peptide [K12336]
PPP1R12A (100483995): protein phosphatase 1, regulatory subunit 12A [K06270]
KCNMB3 (100484063): calcium-activated potassium channel subunit beta-3-like [K04939]
100484519: calmodulin-like [K02183]
PRKCQ (100484647): protein kinase C, theta [K06068, K18052; EC 2.7.11.13, 2.7.11.13]
PRKCG (100484719): protein kinase C gamma type-like [K02677, K19663; EC 2.7.11.13, 2.7.11.13]
PLA2G5 (100484745): calcium-dependent phospholipase A2-like [K01047; EC 3.1.1.4]
100484770: calmodulin-like protein 3-like [K02183]
MYH11 (100484803): myosin, heavy chain 11, smooth muscle [K10352]
AVPR1A (100484939): arginine vasopressin receptor 1A [K04226]
GUCY1A2 (105234638): guanylate cyclase soluble subunit alpha-2 [K12318; EC 4.6.1.2]
PLA2G2D (117796269): group IID secretory phospholipase A2 [K01047; EC 3.1.1.4]
117798907: myosin light polypeptide 6 [K12751]
117799706: calmodulin-alpha-like [K02183]
117801375: alpha-1B adrenergic receptor-like [K04136]

Compounds on the reference map, across all species:
Calcium cation; Diacylglycerol; Adenosine; Arachidonate; Potassium cation; Nitric oxide; L-Noradrenaline; 3',5'-Cyclic AMP; 3',5'-Cyclic GMP; D-myo-Inositol 1,4,5-trisphosphate; Prostaglandin I2; 20-HETE; 5,6-EET; 8,9-EET; 11,12-EET; 14,15-EET

This pathway is Vascular smooth muscle contraction - Ailuropoda melanoleuca (giant panda).
KEGG pathway aml04270
Class: Organismal Systems > Circulatory system

The vascular smooth muscle cell (VSMC) is a highly specialized cell whose principal function is contraction. On contraction, VSMCs shorten, thereby decreasing the diameter of a blood vessel to regulate the blood flow and pressure. The principal mechanisms that regulate the contractile state of VSMCs are changes in cytosolic Ca2+ concentration ([Ca2+]c). In response to vasoconstrictor stimuli, Ca2+ is mobilized from intracellular stores and/or the extracellular space to increase [Ca2+]c in VSMCs. The increase in [Ca2+]c, in turn, activates the Ca2+-CaM-MLCK pathway and stimulates MLC20 phosphorylation, leading to myosin-actin interactions and, hence, the development of contractile force. The sensitivity of contractile myofilaments or MLC20 phosphorylation to Ca2+ can be secondarily modulated by other signaling pathways. During receptor stimulation, the contractile force is greatly enhanced by the inhibition of myosin phosphatase. Rho/Rho kinase, PKC, and arachidonic acid have been proposed to play a pivotal role in this enhancement. The signaling events that mediate relaxation include the removal of a contractile agonist (passive relaxation) and activation of cyclic nucleotide-dependent signaling pathways in the continued presence of a contractile agonist (active relaxation). Active relaxation occurs through the inhibition of both Ca2+ mobilization and myofilament Ca2+ sensitivity in VSMCs.

Related pathways:
Arachidonic acid metabolism; Calcium signaling pathway
